Pathway: Tyrosine metabolism - Pediococcus inopinatus
KEGG pathway pio00350
Organism: Pediococcus inopinatus (Prokaryotes > Bacteria > Bacilli > Pediococcus)
The steps and any description are KEGG's general ones. This genome's genes are matched to them by orthology.
Only part of this genome's gene assignments is listed here.
Class: Metabolism > Amino acid metabolism

[Reactions]
Succinate semialdehyde => Succinate. Succinate semialdehyde + NAD+ + H2O <=> Succinate + NADH + H+ (R00713, EC 1.2.1.16). Catalysed by succinate-semialdehyde dehydrogenase / glutarate-semialdehyde dehydrogenase: PI20285_08710.
Succinate semialdehyde => Succinate. Succinate semialdehyde + NADP+ + H2O <=> Succinate + NADPH + H+ (R00714, EC 1.2.1.16, 1.2.1.79). Catalysed by succinate-semialdehyde dehydrogenase / glutarate-semialdehyde dehydrogenase: PI20285_08710.
